Glyoxylate and dicarboxylate metabolism in Mycobacterium interjectum type strain ATCC 51457
Subsystem of EMBL GEMs Mycobacterium interjectum type strain ATCC 51457, a genome-scale metabolic model of Mycobacterium interjectum type strain ATCC 51457. It holds 3 reactions and 5 genes.
The model file names no subsystems; reactions are grouped by the subsystem or pathway that their identifiers have in BiGG, VMH, KEGG or MetaCyc, so a group may be only a fragment of its pathway.

1. Glycolate oxidase, EC 1.1.3.15
   Glycolate + O2 → Glyoxylate + Hydrogen peroxide  (cytosol)
   Genes: WP_066912990.1 or WP_066914985.1

2. Glyoxylate oxidase
   Glyoxylate + H2O + NAD+ → 2 H+ + NADH + Oxalate  (cytosol)
   Genes: WP_066917418.1 or WP_066917681.1

3. Glyoxylate dehydrogenase, EC 1.2.3.5
   Glyoxylate + H2O + O2 → H+ + Hydrogen peroxide + Oxalate  (cytosol)
   Genes: WP_066909199.1